Organism: Synchytrium microbalum. Proteins placed by automatic annotation (unreviewed entries).

Other members. Genes: SmJEL517_g04547 (A0A507BRN5), SmJEL517_g05591 (A0A507C009), SmJEL517_g03928 (A0A507C058), SmJEL517_g03295 (A0A507C374), SmJEL517_g03534 (A0A507C3L1), SmJEL517_g01550 (A0A507C5S3), SmJEL517_g00274 (A0A507CF20), SmJEL517_g00226 (A0A507CFR0), SmJEL517_g00076 (A0A507CG03), SmJEL517_g00065 (A0A507CIK1), SmJEL517_g00734 (A0A507CIW2)

Pathway: protein ubiquitination (protein modification) in Synchytrium microbalum.
